Organism: Aliidongia dinghuensis. Proteins placed by automatic annotation (unreviewed entries).

Member: anhydro-N-acetylmuramic acid kinase (EC 2.7.1.170). Genes: anmK (GCM10011611_42710, A0A8J3E521)
  1,6-anhydro-N-acetyl-beta-muramate + ATP + H2O = N-acetyl-D-muramate 6-phosphate + ADP + H(+) [RHEA:24952]

Pathway: peptidoglycan recycling (cell wall biogenesis) in Aliidongia dinghuensis.
